Solute transport > carrier-mediated transport > IT superfamily > phosphate transporter (PHO)
Setaria viridis, MapMan bin assignment (PLAZA 5.0)

Identifier: 24.2.7.4
Parent bin: Solute transport > carrier-mediated transport > IT superfamily

Genes assigned to this bin (3):
- LOC117841500 (phosphate transporter PHO1-2)
- LOC117858986 (phosphate transporter PHO1-1)
- LOC117852771 (phosphate transporter PHO1-3)
